Pentose and glucuronate interconversions - Listeria grayi
KEGG pathway lgz00040
Organism: Listeria grayi (Prokaryotes > Bacteria > Bacilli > Listeria)
Derived from the reference map by orthology, which does not show that the pathway is active here.
Class: Metabolism > Carbohydrate metabolism

## Reactions
  Xylitol <=> D-Xylulose. Xylitol + NAD+ <=> D-Xylulose + NADH + H+ (R01896, EC 1.1.1.14). Catalysed by L-iditol 2-dehydrogenase: gutB_1 (NCTC10812_02597), gutB_2 (NCTC10812_02598).
  D-Xylulose <=> D-Xylulose 5-phosphate. ATP + D-Xylulose <=> ADP + D-Xylulose 5-phosphate (R01639, EC 2.7.1.17). Catalysed by xylulokinase: xylB (NCTC10812_00304).
  D-Glucose 1-phosphate => UDP-glucose. UTP + D-Glucose 1-phosphate <=> Diphosphate + UDP-glucose (R00289, EC 2.7.7.9). Catalysed by UTP--glucose-1-phosphate uridylyltransferase: gtaB (NCTC10812_01813).
  D-Mannonate <=> 2-Dehydro-3-deoxy-D-gluconate. D-Mannonate <=> 2-Dehydro-3-deoxy-D-gluconate + H2O (R05606, EC 4.2.1.8). Catalysed by mannonate dehydratase: rspA (NCTC10812_00483).
  L-Xylulose <=> L-Xylulose 1-phosphate. ATP + L-Xylulose <=> ADP + L-Xylulose 1-phosphate (R01902, EC 2.7.1.5). Catalysed by rhamnulokinase: rhaB (NCTC10812_00422).
  L-Xylulose 1-phosphate <=> Glycerone phosphate + Glycolaldehyde (R01785, EC 4.1.2.19). Catalysed by rhamnulose-1-phosphate aldolase: rhaD (NCTC10812_00424).
  D-Xylulose <=> D-Lyxose (R01898, EC 5.3.1.15). Catalysed by D-lyxose ketol-isomerase: NCTC10812_00302.
  D-Ribulose 5-phosphate <=> D-Xylulose 5-phosphate (R01529, EC 5.1.3.1). Catalysed by ribulose-phosphate 3-epimerase: rpe (NCTC10812_01006).
  D-Ribitol 5-phosphate <=> D-Ribulose 5-phosphate. D-Ribitol 5-phosphate + NADP+ <=> D-Ribulose 5-phosphate + NADPH + H+ (R01525, EC 1.1.1.405). Catalysed by ribitol-5-phosphate 2-dehydrogenase (NADP+): idnD (NCTC10812_01810).
  D-Ribulose 1-phosphate <=> Glycerone phosphate + Glycolaldehyde (R12696, EC 4.1.2.17). Catalysed by L-fuculose-phosphate aldolase: mtnB (NCTC10812_00464).
  D-Ribitol 5-phosphate <=> CDP-ribitol. CTP + D-Ribitol 5-phosphate <=> Diphosphate + CDP-ribitol (R02921, EC 2.7.7.40). Catalysed by D-ribitol-5-phosphate cytidylyltransferase: ispD2 (NCTC10812_01811).
